TRNA-queuosine biosynthesis in Clostridium saccharoperbutylacetonicum N1-4(HMT)

Class: tRNA modification. Proteins placed by automatic annotation (unreviewed entries).

Member: preQ1 synthase (EC 1.7.1.13). Genes: queF (Cspa_c33000, M1MQN2)
  7-aminomethyl-7-carbaguanine + 2 NADP(+) = 7-cyano-7-carbaguanine + 2 NADPH + 3 H(+) [RHEA:13409]
Member: tRNA-guanosine(34) preQ1 transglycosylase (EC 2.4.2.29). Genes: tgt (Cspa_c25590, M1MEI3)
  7-aminomethyl-7-carbaguanine + guanosine(34) in tRNA = 7-aminomethyl-7-carbaguanosine(34) in tRNA + guanine [RHEA:24104]
Member: S-adenosylmethionine:tRNA ribosyltransferase-isomerase (EC 2.4.99.17). Genes: queA (Cspa_c25580, M1MJ30)
  7-aminomethyl-7-carbaguanosine(34) in tRNA + S-adenosyl-L-methionine = epoxyqueuosine(34) in tRNA + adenine + L-methionine + 2 H(+) [RHEA:32155]
Member: epoxyqueuosine reductase (EC 1.17.99.6). Genes: queH (Cspa_c14950, M1LQX4)
  epoxyqueuosine(34) in tRNA + AH2 = queuosine(34) in tRNA + A + H2O [RHEA:32159]
